Valine, leucine and isoleucine degradation - Ligilactobacillus faecis
KEGG pathway lfd00280
Organism: Ligilactobacillus faecis (Prokaryotes > Bacteria > Bacilli > Ligilactobacillus)
The steps and any description are KEGG's general ones. This genome's genes are matched to them by orthology.
Class: Metabolism > Amino acid metabolism

Reactions:
L-Leucine <=> 4-Methyl-2-oxopentanoate. L-Leucine + 2-Oxoglutarate <=> 4-Methyl-2-oxopentanoate + L-Glutamate (R01090, EC 2.6.1.42). Catalysed by branched-chain amino acid aminotransferase: QFX10_03255.
Enzyme N6-(dihydrolipoyl)lysine => Enzyme N6-(lipoyl)lysine. Enzyme N6-(dihydrolipoyl)lysine + NAD+ <=> Enzyme N6-(lipoyl)lysine + NADH + H+ (R07618, EC 1.8.1.4). Catalysed by dihydrolipoyl dehydrogenase: lpdA (QFX10_06615).
Acetyl-CoA + Acetoacetyl-CoA => (S)-3-Hydroxy-3-methylglutaryl-CoA. (S)-3-Hydroxy-3-methylglutaryl-CoA + CoA <=> Acetyl-CoA + H2O + Acetoacetyl-CoA (R01978, EC 2.3.3.10). Catalysed by hydroxymethylglutaryl-CoA synthase: QFX10_10185.
L-Valine <=> 3-Methyl-2-oxobutanoic acid. L-Valine + 2-Oxoglutarate <=> 3-Methyl-2-oxobutanoic acid + L-Glutamate (R01214, EC 2.6.1.42). Catalysed by branched-chain amino acid aminotransferase: QFX10_03255.
L-Isoleucine <=> (S)-3-Methyl-2-oxopentanoic acid. L-Isoleucine + 2-Oxoglutarate <=> (S)-3-Methyl-2-oxopentanoic acid + L-Glutamate (R02199, EC 2.6.1.42). Catalysed by branched-chain amino acid aminotransferase: QFX10_03255.
